L-methionine biosynthesis via salvage pathway in Photorhabdus namnaonensis

Class: Amino-acid biosynthesis. Proteins placed by automatic annotation (unreviewed entries).

Sub-pathway: S-methyl-5-thio-alpha-D-ribose 1-phosphate from S-methyl-5'-thioadenosine (hydrolase route)
Step 1 of 2: adenosylhomocysteine nucleosidase (EC 3.2.2.9); methylthioadenosine nucleosidase (EC 3.2.2.16). Genes: mtnN (Phpb_01262, A0A1B8YKQ4)
  S-methyl-5'-thioadenosine + H2O = 5-(methylsulfanyl)-D-ribose + adenine [RHEA:13617]
  5'-deoxyadenosine + H2O = 5-deoxy-D-ribose + adenine [RHEA:29859]
  S-adenosyl-L-homocysteine + H2O = S-(5-deoxy-D-ribos-5-yl)-L-homocysteine + adenine [RHEA:17805]
